Proline biosynthesis in Casimicrobium huifangae SJ-1

Genome GCF_009746125.1 (Betaproteobacteria); 4 of 4 orthologous groups present.

- ProB, Glutamate 5-kinase (COG0263; EC 2.7.2.11): FKL89_RS09730 (WP_156862567.1, 375 aa)
- ProA, Gamma-glutamyl phosphate reductase (COG0014; EC 1.2.1.41): FKL89_RS01400 (WP_156860940.1, 424 aa)
- ProC, Pyrroline-5-carboxylate reductase (COG0345; EC 1.5.1.2): FKL89_RS15530 (WP_238363384.1, 272 aa)
- OCDMu, Ornithine cyclodeaminase (COG2423; EC 4.3.1.12): FKL89_RS12350 (WP_156863044.1, 367 aa)
